# Vancomycin resistance - Chlamydia avium
KEGG pathway cav01502
Organism: Chlamydia avium (Prokaryotes > Bacteria > Chlamydiota > Chlamydia)
Genes are placed on KEGG's reference pathway by orthology. The organism may not use every step.
Class: Human Diseases > Drug resistance: antimicrobial

Vancomycin (VCM) is a glycopeptide antibiotic agent that inhibits the synthesis of peptidolgycan in the production of bacterial cell walls. It is active in most Gram-positive bacteria and acts by binding to the D-Ala-D-Ala C-terminus of pentapeptide, thus blocking the addition of subunits to the peptidoglycan backbone. The resistance to VCM was first described among enterococci in the late 1980s in Europe. Subsequently, vancomycin-resistant enteococci (VRE) have been observed in many countries. The genes encoding resistance are carried on plasmids that can tranfer themselves from cell to cell and on tranponsons that can jump from plamids to the chromosome. Up to now, at least six resistance operon types are characterized, namely VanA, VanB, VanC, VanD, VanE and VanG. The VanA and VanB operons are detected on plasmids or in the chromosome, whereas the rest are found in the chromosome. In addition, Streptomyces, which is non-pathogenic, non-glycopeptide-producing actinomycete, also shows high-level resistance to VCM. In Streptomyces, novel genes (vanK and vanJ) are characterized with no counterparts found in the resistance clusters of pathogenic bacteria. The expression of vancomycin resistance pathway is induced by the VanS-VanR two component system, and D-Ala-D-Lac or D-Ala-D-Ser dipsipeptides are formed in place of D-Ala-D-Ala dipeptide. Thus, VCM cannot bind to pentadepsipeptide[D-Lac] or pentadepsipeptide[D-Ser]. The D-Ala-D-Lac variation shows high levels of resistance to VCM, especially in VanA type, wheras the D-Ala-D-Ser variation shows low levels of resistance. The modified pepidoglycan can interact with cross-linking enzymes (PBPs), thus cell wall is successfully formed.

## Genes
* murC_ddlA (M832_06300): Bifunctional enzyme MurC/Ddl [K01921; EC 6.3.2.4]
* murF (M832_06360): UDP-N-acetylmuramoyl-tripeptide--D-alanyl-D-alanine ligase family protein [K01929; EC 6.3.2.10]
* mraY (M832_06350): Phospho-N-acetylmuramoyl-pentapeptide-transferas e [K01000; EC 2.7.8.13]
* murG (M832_06310): UDP-N-acetylglucosamine--N-acetylmuramyl-(pentapeptide) pyrophosphoryl-undecaprenol N-acetylglucosamine transferase [K02563; EC 2.4.1.227]
